D-myo-inositol (1,4,5)-trisphosphate biosynthesis

Organism: Zea mays
Source: CornCyc table of 20230103 (computationally predicted pathway/genome database)

Identifier: PWY-6351
Synonyms: IP3 biosynthesis
Pathway class: Cyclitol Biosynthesis
Linked pathways: D-myo-inositol (1,4,5)-trisphosphate -> D-myo-inositol (1,3,4)-trisphosphate biosynthesis; myo-inositol -> myo-inositol biosynthesis
Evidence in the reference record: computational

Summary (from the reference record of this pathway):
General Background myo-Inositol-containing phospholipids play an important role in the control of cellular functions within eukaryotic cells, being part of the intracellular signal transductions pathways from various regulators, including hormones, neurotransmitters, growth factors, and serum [PMID 164246]. When these regulators interact with their receptors in cell membranes, they induce the hydrolysis of certain phosphoinositides to produce second messenger molecules. A particularly important reaction is the cleavage of 1-phosphatidyl-1D-myo-inositol 4,5-bisphosphate, which produces two important secondary messaengers. One of the cleavage products, D-myo-inositol (1,4,5)-trisphosphate, mobilizes Ca2+ ions from intracellular vesicular stores [PMID 6605482, 6146314] while the other product, 1,2-diacyl-sn-glycerol, activates protein kinase C [PMID 438153, 6232463], resulting in a variety of biochemical and pharmacological responses. The second messengers derived from inositol phospholipids are crucial for initiation of cellular activation, proliferation, differentiation and apoptosis. Variability in the sensitivity of individual receptors to D-myo-inositol (1,4,5)-trisphosphate is a key factor that determines whether transient fluxes of Ca2+ release are destined to remain a localized phenomenon, or instead are recruited to produce calcium waves that sweep across the cell. About This Pathway Phosphatidylinositol is synthesized from CDP-diacylglycerol and myo-inositol by phosphatidylinositol synthase. This compound can be phosphorylated by several kinases. In this pathway, it is converted by phosphatidylinositol 4-kinase enzymes to phosphatidylinositol 4-phosphate, which is phosphorylated again by phosphatidylinositol-4-phosphate 5-kinases to form phosphatidylinositol 4,5-bisphosphate. Even though it has been shown that phosphatidylinositol 4,5-bisphosphate is also synthesized from phosphatidylinositol 5-phosphate [PMID 9367159], it is generally accepted that the majority of the phosphatidylinositol 4,5-bisphosphate in mammalian cells comes from phosphatidylinositol 4-phosphate phosphorylation [PMID 12897244]. The last step in this pathway, which is the most important, is catalyzed by phospholipase C enzymes. These enzymes, acting in response to receptor activation, cleave phosphatidylinositol-4,5-bisphosphate to 1,2-diacylglycerol (DAG) and D-myo-inositol (1,4,5)-trisphosphate (IP3). This signal transduction pathway is common to all eukaryotes, and these enzymes are found from yeast to mammals [PMID 4301226]. However, while yeast only have one or two isoform for each enzyme, mammals have very many isoforms (not all of which are presented here) that are expressed in different tissues and under different circumstances. The presence of so many isoforms enables the transducton of multiple signals without interference in complex networks of signaling cascades that are not yet well understood [PMID 18341203]. For example, humans have at least four isoforms of phosphatidylinositol 4-kinase, four isoforms of phosphatidylinositol-4-phosphate 5-kinase, and eleven isoforms of phospholipase C enzymes that belong to at least six distinct classes [PMID 11395409, 12117804, 17895620].

Steps:
1. a CDP-diacylglycerol + myo-inositol => a 1-phosphatidyl-1D-myo-inositol + CMP + H+ (EC 2.7.8.11; 2.7.8.11-RXN)
   enzyme: phosphatidylinositol synthase, encoded by Zm00001eb274200, Zm00001eb389940
2. a 1-phosphatidyl-1D-myo-inositol + ATP => a 1-phosphatidyl-1D-myo-inositol 4-phosphate + ADP + H+ (EC 2.7.1.67; 1-PHOSPHATIDYLINOSITOL-KINASE-RXN)
   enzyme: phosphatidylinositol 4-kinase, encoded by Zm00001eb027210, Zm00001eb087390, Zm00001eb101380, Zm00001eb114410, Zm00001eb128610, Zm00001eb168670, Zm00001eb216400, Zm00001eb278110, Zm00001eb315900, Zm00001eb326430, Zm00001eb332980, Zm00001eb345210, Zm00001eb351220, Zm00001eb352480, Zm00001eb361560, Zm00001eb377950, Zm00001eb380650, Zm00001eb382540, Zm00001eb433200
3. a 1-phosphatidyl-1D-myo-inositol 4-phosphate + ATP => a 1-phosphatidyl-1D-myo-inositol 4,5-bisphosphate + ADP + H+ (EC 2.7.1.68; 2.7.1.68-RXN)
   enzyme: phosphatidylinositol 4 phosphate 5 kinase, encoded by Zm00001eb011460, Zm00001eb017280, Zm00001eb017290, Zm00001eb023920, Zm00001eb037930, Zm00001eb044280, Zm00001eb054190, Zm00001eb054420, Zm00001eb063060, Zm00001eb093110, Zm00001eb100460, Zm00001eb110730, Zm00001eb126050, Zm00001eb176590, Zm00001eb216660, Zm00001eb220840, Zm00001eb229140, Zm00001eb290110, Zm00001eb314720, Zm00001eb320640, Zm00001eb329740, Zm00001eb334880, Zm00001eb389320, Zm00001eb390850, Zm00001eb394480
4. a 1-phosphatidyl-1D-myo-inositol 5-phosphate + ATP => a 1-phosphatidyl-1D-myo-inositol 4,5-bisphosphate + ADP + H+ (EC 2.7.1.149; 2.7.1.149-RXN)
   no enzyme is linked to this step in the database
5. a 1-phosphatidyl-1D-myo-inositol 4,5-bisphosphate + H2O => a 1,2-diacyl-sn-glycerol + D-myo-inositol (1,4,5)-trisphosphate + H+ (EC 3.1.4.11; 3.1.4.11-RXN)
   enzyme: 1-phosphatidylinositol-4,5-bisphosphate phosphodiesterase, encoded by Zm00001eb013380, Zm00001eb111990, Zm00001eb174140, Zm00001eb229070, Zm00001eb229100, Zm00001eb394390
   follows step 3

Genes (52): Zm00001eb274200, Zm00001eb389940, Zm00001eb027210, Zm00001eb087390, Zm00001eb101380, Zm00001eb114410, Zm00001eb128610, Zm00001eb168670, Zm00001eb216400, Zm00001eb278110, Zm00001eb315900, Zm00001eb326430, Zm00001eb332980, Zm00001eb345210, Zm00001eb351220, Zm00001eb352480, Zm00001eb361560, Zm00001eb377950, Zm00001eb380650, Zm00001eb382540, Zm00001eb433200, Zm00001eb011460, Zm00001eb017280, Zm00001eb017290, Zm00001eb023920, Zm00001eb037930, Zm00001eb044280, Zm00001eb054190, Zm00001eb054420, Zm00001eb063060, Zm00001eb093110, Zm00001eb100460, Zm00001eb110730, Zm00001eb126050, Zm00001eb176590, Zm00001eb216660, Zm00001eb220840, Zm00001eb229140, Zm00001eb290110, Zm00001eb314720, Zm00001eb320640, Zm00001eb329740, Zm00001eb334880, Zm00001eb389320, Zm00001eb390850, Zm00001eb394480, Zm00001eb013380, Zm00001eb111990, Zm00001eb174140, Zm00001eb229070, Zm00001eb229100, Zm00001eb394390
